folate transformations II

Organism: Zea mays Tzi8
Source: MaizeGDB_E2P2_Tzi8 E2P2 pathway table (computationally predicted pathway/genome database)

Reaction steps:
1. L-serine + a tetrahydrofolate <=> glycine + a 5,10-methylenetetrahydrofolate + H2O (EC 2.1.2.1; GLYOHMETRANS-RXN)
   enzyme: glycine hydroxymethyltransferase, encoded by Zm00042ab031010, Zm00042ab051020, Zm00042ab058210, Zm00042ab095760, Zm00042ab122560, Zm00042ab150710, Zm00042ab166200, Zm00042ab175630, Zm00042ab320220, Zm00042ab383190, Zm00042ab404230
   follows step 3, 6
2. a 5,10-methylenetetrahydrofolate + dUMP => dTMP + a 7,8-dihydrofolate (EC 2.1.1.45; THYMIDYLATESYN-RXN)
   enzyme: thymidylate synthase, encoded by Zm00042ab027620, Zm00042ab115610, Zm00042ab175200, Zm00042ab186550, Zm00042ab371870
   follows step 4
3. a 7,8-dihydrofolate + NADPH + H+ => a tetrahydrofolate + NADP+ (EC 1.5.1.3; DIHYDROFOLATEREDUCT-RXN)
   enzyme: dihydrofolate reductase, encoded by Zm00042ab027620, Zm00042ab082430, Zm00042ab114500, Zm00042ab114510, Zm00042ab115610, Zm00042ab175200, Zm00042ab186550, Zm00042ab346190, Zm00042ab371870
4. glycine + a tetrahydrofolate + NAD+ => a 5,10-methylenetetrahydrofolate + ammonium + CO2 + NADH (EC 1.4.1.27; GCVMULTI-RXN)
   no enzyme is linked to this step in the database
   follows step 6
5. a 5,10-methylenetetrahydrofolate + H+ + NADH => a 5-methyltetrahydrofolate + NAD+ (EC 1.5.1.20; 1.5.1.20-RXN)
   enzyme: methylenetetrahydrofolate reductase [NAD(P)H], encoded by Zm00042ab063690, Zm00042ab221270
   follows step 1
6. L-homocysteine + a 5-methyltetrahydrofolate => L-methionine + a tetrahydrofolate (EC 2.1.1.13; HOMOCYSMETB12-RXN)
   no enzyme is linked to this step in the database
7. a tetrahydrofolate + ATP + formate <=> an N10-formyltetrahydrofolate + ADP + phosphate (EC 6.3.4.3; FORMATETHFLIG-RXN)
   enzyme: formate--tetrahydrofolate ligase, encoded by Zm00042ab329610
8. a 5,10-methylenetetrahydrofolate + NADP+ <=> a 5,10-methenyltetrahydrofolate + NADPH (EC 1.5.1.5; METHYLENETHFDEHYDROG-NADP-RXN)
   enzyme: methylenetetrahydrofolate dehydrogenase (NADP(+)), encoded by Zm00042ab100580, Zm00042ab217510, Zm00042ab371030
   follows step 1, 4
9. a (6S)-5-formyltetrahydrofolate + ATP => a 5,10-methenyltetrahydrofolate + ADP + phosphate (EC 6.3.3.2; 5-FORMYL-THF-CYCLO-LIGASE-RXN)
   enzyme: 5-formyltetrahydrofolate cyclo-ligase, encoded by Zm00042ab110620, Zm00042ab229110, Zm00042ab396080
   follows step 10
10. a 5,10-methenyltetrahydrofolate + H2O => a (6S)-5-formyltetrahydrofolate + H+ (RXN-6321)
   no enzyme is linked to this step in the database
   follows step 8
11. a 5,10-methenyltetrahydrofolate + H2O <=> an N10-formyltetrahydrofolate + H+ (EC 3.5.4.9; METHENYLTHFCYCLOHYDRO-RXN)
   enzyme: methenyltetrahydrofolate cyclohydrolase, encoded by Zm00042ab100580, Zm00042ab217510, Zm00042ab371030
   follows step 9, 8

Genes (29): Zm00042ab031010, Zm00042ab051020, Zm00042ab058210, Zm00042ab095760, Zm00042ab122560, Zm00042ab150710, Zm00042ab166200, Zm00042ab175630, Zm00042ab320220, Zm00042ab383190, Zm00042ab404230, Zm00042ab027620, Zm00042ab115610, Zm00042ab175200, Zm00042ab186550, Zm00042ab371870, Zm00042ab082430, Zm00042ab114500, Zm00042ab114510, Zm00042ab346190, Zm00042ab063690, Zm00042ab221270, Zm00042ab329610, Zm00042ab100580, Zm00042ab217510, Zm00042ab371030, Zm00042ab110620, Zm00042ab229110, Zm00042ab396080

Identifier: PWY-3841
Pathway class: Folate Transformations
Evidence in the reference record: computational

Summary (from the reference record of this pathway):
General information: The formation of the formyl and methyl derivatives of tetrahydrofolate (vitamin B9) (tetrahydrofolate biosynthesis II) directly involved in or representing sidesteps of the biosynthesis of this vital cofactors [PMID 9190084] [PMID 10785666] is displayed in this pathway. Folates are involved in a wide range of key metabolic functions in plants [PMID 11960743] [PMID 12644692] mediating fluxes through C1-pathways with a high demand for methylated compounds such as secondary metabolites [PMID 11337394]. Plants prefer the polyglutamylated forms of folates (compare folate polyglutamylation, folate polyglutamylation II) since the turnover rate of those compounds is markedly increased [PMID 9190084] and meets the high demands for folates as observed in plants [PMID 11960743]. In addition the conjugated forms of folate facilitate the retention of the vitamin within the cell and its subcellular compartments [PMID 1916088]. The plant enzymes involved in this pathway, although essentially catalyzing the same steps, have been found to differ in many regards from their bacterial counterparts [PMID 9190084] [PMID 14745019] [PMID 15500462]. Special information: Folates are tripartite molecules and are made up of pterin, p-aminobenzoate (pPABA) and glutamate moieties. The one-carbon units are either attached to the N-5 of the pterin moietie, to the N-10 of the pPAPA moiety or are brigded in between those two (e.g. 5,10-methenyl or methylene-THF). The different forms of folates are jointly connected and easily convertible into each other through a tight network of reactions (folate transformations I). Most of the enzymes have been identified in plants but some of them such as the formyltetrahydrofolate deformylase, presumably involved in the mutual conversion of tetrahydrofolate and its 10-formyl derivative remain to be demonstrated. Among the many folates (6S)-5-formyl-tetrahydrofolate mono-L-glutamate is the most enigmatic compound involved in the folate biosynthesis. (6S)-5-formyl-tetrahydrofolate mono-L-glutamate is the only folate derivative that does not serve as a cofactor in the C1-metabolism, but it is the most frequent and stable form of folates found in plants [PMID 8480361]. Moreover, (6S)-5-formyl-tetrahydrofolate mono-L-glutamate is known to inhibit most of the folate dependent enzymes at physiological concentrations. The biological role of this compound is still poorly understood but it has been discussed as factor involved in the regulation of essential biosynthetic steps such as the formation of serine during photorespiration [PMID 15888445] [PMID 12207015]. The complete set of folate enzymes is only present in mitochondria. However, the recent discovery that folylpolyglutamate synthases are present in cytosol, mitochondria and plastids with each of them encoded by a different gene in Arabidopsis thaliana [PMID 11752472] points to the fact that at least parts of the pathway can be carried out independently in those compartments. Interestingly, the enzyme hydrolyzing the polyglutamylated folates (γ-glutamyl hydrolase) has been found to be an extracellular enzyme in plants [PMID 8912628]. Consequently, the transport and exact conversion of folates and their derivatives within the different cell compartments and their regulation pattern remains to be clarified before successfully attempting the endeavor to genetically engineer this pathway.
